A KEGG organism pathway
Organism: Gilvimarinus japonicus (Prokaryotes > Bacteria > other Gammaproteobacteria > Gilvimarinus)
Derived from the reference map by orthology, which does not show that the pathway is active here.
Only part of this genome's gene assignments is listed here.

## Reaction sequence 1 (genes listed for only part of it)
(1) CO2 + D-Ribulose 1,5-bisphosphate => 3-Phospho-D-glycerate. Reaction R00024.
(2) 3-Phospho-D-glycerate => 3-Phospho-D-glyceroyl phosphate. ATP + 3-Phospho-D-glycerate <=> ADP + 3-Phospho-D-glyceroyl phosphate (R01512, EC 2.7.2.3). Catalysed by phosphoglycerate kinase: pgk (R50076_33240).
(3) 3-Phospho-D-glyceroyl phosphate => D-Glyceraldehyde 3-phosphate. D-Glyceraldehyde 3-phosphate + Orthophosphate + NAD+ <=> 3-Phospho-D-glyceroyl phosphate + NADH + H+ (R01061, EC 1.2.1.12). Catalysed by glyceraldehyde 3-phosphate dehydrogenase (phosphorylating): gap (R50076_20100).
(4) D-Glyceraldehyde 3-phosphate <=> Glycerone phosphate (R01015, EC 5.3.1.1). Catalysed by triosephosphate isomerase (TIM): tpiA_1 (R50076_01220), tpiA_2 (R50076_25690), tpiA_3 (R50076_28150).
(5) D-Glyceraldehyde 3-phosphate + Glycerone phosphate => D-Fructose 1,6-bisphosphate. D-Fructose 1,6-bisphosphate <=> Glycerone phosphate + D-Glyceraldehyde 3-phosphate (R01068, EC 4.1.2.13). Catalysed by fructose-bisphosphate aldolase, class II: fbaA_1 (R50076_01210), fbaA_2 (R50076_09710); fructose-bisphosphate aldolase, class I: fbaB (R50076_23540).
(6) D-Fructose 1,6-bisphosphate => D-Fructose 6-phosphate. D-Fructose 1,6-bisphosphate + H2O <=> D-Fructose 6-phosphate + Orthophosphate (R00762, EC 3.1.3.11). Catalysed by fructose-1,6-bisphosphatase I: R50076_01200, R50076_25680; fructose-1,6-bisphosphatase III: R50076_09720.
(7) D-Fructose 6-phosphate + D-Glyceraldehyde 3-phosphate <=> D-Erythrose 4-phosphate + D-Xylulose 5-phosphate (R01067, EC 2.2.1.1). Catalysed by transketolase: tkt (R50076_33230).
(8) D-Erythrose 4-phosphate + Glycerone phosphate => Sedoheptulose 1,7-bisphosphate. Sedoheptulose 1,7-bisphosphate <=> Glycerone phosphate + D-Erythrose 4-phosphate (R01829, EC 4.1.2.13). Catalysed by fructose-bisphosphate aldolase, class II: fbaA_1, fbaA_2; fructose-bisphosphate aldolase, class I: fbaB.
(9) From the product of step 7: D-Erythrose 4-phosphate + D-Fructose 6-phosphate => Sedoheptulose 7-phosphate + D-Glyceraldehyde 3-phosphate. Sedoheptulose 7-phosphate + D-Glyceraldehyde 3-phosphate <=> D-Erythrose 4-phosphate + D-Fructose 6-phosphate (R08575, EC 2.2.1.2). Catalysed by transaldolase: tal (R50076_24560).
(10) From the product of step 8: Sedoheptulose 1,7-bisphosphate => Sedoheptulose 7-phosphate. Reaction R01845.
(11) Sedoheptulose 7-phosphate + D-Glyceraldehyde 3-phosphate <=> D-Ribose 5-phosphate + D-Xylulose 5-phosphate (R01641, EC 2.2.1.1). Catalysed by transketolase: tkt.
(12) D-Ribose 5-phosphate <=> D-Ribulose 5-phosphate (R01056, EC 5.3.1.6). Catalysed by ribose 5-phosphate isomerase A: rpiA (R50076_32860).
(13) From the product of step 11: D-Xylulose 5-phosphate => D-Ribulose 5-phosphate. D-Ribulose 5-phosphate <=> D-Xylulose 5-phosphate (R01529, EC 5.1.3.1). Catalysed by ribulose-phosphate 3-epimerase: rpe (R50076_26660).
(14) D-Ribulose 5-phosphate => D-Ribulose 1,5-bisphosphate. Reaction R01523.

## Further reactions
  Phosphoenolpyruvate => Oxaloacetate. Orthophosphate + Oxaloacetate <=> H2O + Phosphoenolpyruvate + CO2 (R00345, EC 4.1.1.31). Catalysed by phosphoenolpyruvate carboxylase: ppc (R50076_30890).

This pathway is Carbon fixation in photosynthetic organisms - Gilvimarinus japonicus.
KEGG pathway gjp00710
Class: Metabolism > Energy metabolism
